EMBL GEMs Verminephrobacter aporrectodeae subsp tuberculatae At4: Glycerolipid metabolism
Organism: Verminephrobacter aporrectodeae subsp tuberculatae At4
3 reactions and 5 genes.
The model file names no subsystems; reactions are grouped by the subsystem or pathway that their identifiers have in BiGG, VMH, KEGG or MetaCyc, so a group may be only a fragment of its pathway.

1. Alcohol dehydrogenase  glycerol  NADP, EC 1.1.1.72
   D-Glyceraldehyde + H+ + Nicotinamide adenine dinucleotide phosphate - reduced => Glycerol + Nicotinamide adenine dinucleotide phosphate  (cytosol)
   Genes: WP_010104835.1 or WP_081479849.1

2. Dihydroxyacetone kinase, EC 2.7.1.29
   ATP + Dihydroxyacetone => ADP + Dihydroxyacetone phosphate + H+  (cytosol)
   Genes: WP_010103579.1 or WP_010103584.1

3. D-Glyceraldehyde dehydrogenase, EC 1.2.1.3
   D-Glyceraldehyde + H2O + Nicotinamide adenine dinucleotide => (R)-Glycerate + 2 H+ + Nicotinamide adenine dinucleotide - reduced  (cytosol)
   Genes: WP_029554428.1